MapMan bin: Protein modification > lipidation > glycophosphatidylinositol (GPI) anchor addition > GPI pre-assembly
Species: Zea mays
Database: MapMan bin assignment (PLAZA 5.0)
Identifier: 18.3.4.1
Parent bin: Protein modification > lipidation > glycophosphatidylinositol (GPI) anchor addition
Child terms with annotated genes: Protein modification > lipidation > glycophosphatidylinositol (GPI) anchor addition > GPI pre-assembly > GPI N-acetylglucosamine transferase complex (8); Protein modification > lipidation > glycophosphatidylinositol (GPI) anchor addition > GPI pre-assembly > N-acetylglucosaminyl-phosphatidylinositol de-N-acetylase (PIG-L) (2); Protein modification > lipidation > glycophosphatidylinositol (GPI) anchor addition > GPI pre-assembly > mannosyltransferase-I complex (2); Protein modification > lipidation > glycophosphatidylinositol (GPI) anchor addition > GPI pre-assembly > mannosyltransferase-II (PIG-V) (2); Protein modification > lipidation > glycophosphatidylinositol (GPI) anchor addition > GPI pre-assembly > mannosyltransferase-III (PIG-B) (2); Protein modification > lipidation > glycophosphatidylinositol (GPI) anchor addition > GPI pre-assembly > phosphoethanolamine transferase-I (PIG-N) (1); Protein modification > lipidation > glycophosphatidylinositol (GPI) anchor addition > GPI pre-assembly > phosphoethanolamine transferase-II (PIG-F) (1); Protein modification > lipidation > glycophosphatidylinositol (GPI) anchor addition > GPI pre-assembly > phosphodiesterase (PIG-O) (1)

Protein modification > lipidation > glycophosphatidylinositol (GPI) anchor addition > GPI pre-assembly > GPI N-acetylglucosamine transferase complex (8):
LOC100383334, LOC100273079, LOC100278194, LOC100279447, Zm00001eb141680, LOC103647350, LOC118471979, LOC103633205

Protein modification > lipidation > glycophosphatidylinositol (GPI) anchor addition > GPI pre-assembly > N-acetylglucosaminyl-phosphatidylinositol de-N-acetylase (PIG-L) (2):
LOC100283695, Zm00001eb066050

Protein modification > lipidation > glycophosphatidylinositol (GPI) anchor addition > GPI pre-assembly > mannosyltransferase-I complex (2):
- LOC100193858 (PNT1)
- LOC100275459 (uncharacterized LOC100275459)

Protein modification > lipidation > glycophosphatidylinositol (GPI) anchor addition > GPI pre-assembly > mannosyltransferase-II (PIG-V) (2):
- LOC103651634 (GPI mannosyltransferase 2)
- LOC103649516 (GPI mannosyltransferase 2)

Protein modification > lipidation > glycophosphatidylinositol (GPI) anchor addition > GPI pre-assembly > mannosyltransferase-III (PIG-B) (2):
LOC103626518, Zm00001eb229670

Protein modification > lipidation > glycophosphatidylinositol (GPI) anchor addition > GPI pre-assembly > phosphoethanolamine transferase-I (PIG-N) (1):
- LOC103627347 (GPI ethanolamine phosphate transferase 1)

Protein modification > lipidation > glycophosphatidylinositol (GPI) anchor addition > GPI pre-assembly > phosphoethanolamine transferase-II (PIG-F) (1):
LOC100192727

Protein modification > lipidation > glycophosphatidylinositol (GPI) anchor addition > GPI pre-assembly > phosphodiesterase (PIG-O) (1):
- LOC103649951 (GPI ethanolamine phosphate transferase 3)
